GMP biosynthesis in Edaphobacter modestus

Class: Purine metabolism. Proteins placed by automatic annotation (unreviewed entries).

Sub-pathway: GMP from XMP (L-Gln route)
Step 1 of 1: GMP synthase (glutamine-hydrolyzing) (EC 6.3.5.2). Genes: guaA (BDD14_4534, A0A4Q7Z0B3)
  XMP + L-glutamine + ATP + H2O = GMP + L-glutamate + AMP + diphosphate + 2 H(+) [RHEA:11680]
